L-alanine degradation via dehydrogenase pathway in Arthrobacter oryzae

Class: Amino-acid degradation. Proteins placed by automatic annotation (unreviewed entries).

Sub-pathway: NH(3) and pyruvate from L-alanine
Step 1 of 1: alanine dehydrogenase (EC 1.4.1.1). Genes: ald (D7003_10815, A0A3N0BZL4), ald (D7003_02140, A0A3N0C8K1)
  L-alanine + NAD(+) + H2O = pyruvate + NH4(+) + NADH + H(+) [RHEA:18405]
